MapMan bin: Polyamine metabolism > polyamine degradation > FAD-dependent polyamine oxidase activities > cytosolic polyamine oxidase (PAO1)
Species: Asparagus officinalis
Database: MapMan bin assignment (PLAZA 5.0)
Identifier: 8.5.2.1
Parent bin: Polyamine metabolism > polyamine degradation > FAD-dependent polyamine oxidase activities

Genes assigned to this bin (1):
- evm.TU.AsparagusV1_08.1060.V1.1
